# Trim42
Organism: Rattus norvegicus (translated from human by orthology)
Identifier: Q5PQK3

Regulation collected from pathway and interaction resources:
- Binding partners, no direction known: A6K0P9 [HuRI, IntAct; PMID 25416956, 32296183]; A6K0T7 [HuRI, IntAct; PMID 32296183]; A6K6Q0 [HuRI, IntAct; PMID 25416956, 32296183]; Emd [HINT, IntAct; PMID 25910212, 25416956]; Klhl38 [HuRI, IntAct; PMID 25416956, 32296183]; Stk16 [HuRI, IntAct; PMID 25416956, 32296183]